Organism: Musa acuminata
Source: MapMan bin assignment (PLAZA 5.0)

Genes assigned to this bin (3):
- Ma06_g13840
- Ma06_g30060
- Ma09_g07390

MapMan bin: Cytoskeleton organisation > microtubular network > microtubule Tubulin heterodimer formation > Augmin gamma-Tubulin Ring Complex recruiting complex > component AUG6
Identifier: 20.1.2.2.6
Parent bin: Cytoskeleton organisation > microtubular network > microtubule Tubulin heterodimer formation > Augmin gamma-Tubulin Ring Complex recruiting complex
